Carbon fixation pathways in prokaryotes in Exiguobacterium sp. (strain ATCC BAA-1283 / AT1b)
Subsystem of Path2Models BMID000000141857, a genome-scale metabolic model of Exiguobacterium sp. (strain ATCC BAA-1283 / AT1b). It holds 26 reactions and 45 genes.
The model assigns no subsystems; reactions are grouped by the KEGG pathway of their KEGG reaction, so a group may be only a fragment of its pathway. Arrows are two-way because the pipeline did not curate directions.

reaction | equation | compartment | EC | gene rule | PMID
MNXR4958_i: Succinate:CoA ligase (ADP-forming) | ADP + phosphate + succinyl-CoA(5-) <=> CoA + succinate(2-) + ATP | intracellular | 6.2.1.4, 6.2.1.5 | EAT1b_2902 or EAT1b_2903 | -
MNXR55430_i: Succinate:(acceptor) oxidoreductase | H(+) + succinate(2-) + FAD <=> H(+) + FADH2 + fumarate(2-) | intracellular | 1.3.5.1, 1.3.99.1 | EAT1b_2627 or EAT1b_2628 or EAT1b_2629 | -
MNXR2338_i: (S)-malate hydro-lyase (fumarate-forming) | H2O + fumarate(2-) <=> (S)-malate | intracellular | 4.2.1.2 | EAT1b_0138 or MetaCyc_GI4R_138_MONOMER | -
MNXR3464_i: (S)-malate:NAD+ oxidoreductase | H(+) + NADH(2-) + oxaloacetate <=> NAD(+) + (S)-malate | intracellular | 1.1.1.299, 1.1.1.37, 1.1.1.38 | EAT1b_0665 or MetaCyc_GI4R_669_MONOMER | -
MNXR14596_i: succinyl-CoA:malate CoA-transferase | succinyl-CoA(5-) + (S)-malate <=> (S)-malyl-CoA + succinate(2-) | intracellular | 2.8.3.- | EAT1b_2902 or EAT1b_2903 | -
MNXR2899_i: (S)-3-Hydroxybutanoyl-CoA:NAD+ oxidoreductase | H(+) + NADH(2-) + acetoacetyl-CoA(4-) <=> (S)-3-hydroxybutanoyl-CoA(4-) + NAD(+) | intracellular | 1.1.1.157, 1.1.1.211, 1.1.1.35 | EAT1b_0817 | -
MNXR1863_i: (S)-3-Hydroxybutanoyl-CoA hydro-lyase | H2O + crotonoyl-CoA(4-) <=> (S)-3-hydroxybutanoyl-CoA(4-) | intracellular | 4.2.1.-, 4.2.1.116, 4.2.1.17, 4.2.1.55 | MetaCyc_GI4R_2595_MONOMER | -
MNXR3644_i: 5-methyltetrahydrofolate:NAD+ oxidoreductase | H(+) + NADH(2-) + (6R)-5,10-methylenetetrahydrofolate <=> 5-methyltetrahydrofolate(2-) + NAD(+) | intracellular | 1.5.1.20 | - | -
MNXR30609_i: isocitrate hydro-lyase (cis-aconitate-forming) | H2O + cis-aconitate(3-) <=> isocitrate(3-) | intracellular | 4.2.1.3 | EAT1b_0393 | -
MNXR31729_i: Isocitrate:NADP+ oxidoreductase (decarboxylating) | CO(2) + 2-oxoglutarate + NADPH <=> NADP(+) + isocitrate(3-) | intracellular | 1.1.1.42 | EAT1b_0666 | -
MNXR3642_i: 5,10-methylenetetrahydrofolate:NADP+ oxidoreductase | (6R)-5,10-methylenetetrahydrofolate + NADP(+) <=> (6R)-5,10-methenyltetrahydrofolate + NADPH | intracellular | 1.5.1.5 | EAT1b_0522 or MetaCyc_GI4R_524_MONOMER | -
MNXR3641_i: 5,10-Methenyltetrahydrofolate 5-hydrolase (decyclizing) | H2O + (6R)-5,10-methenyltetrahydrofolate <=> H(+) + 10-formyltetrahydrofolate(2-) | intracellular | 3.5.4.9, 6.3.4.3 | EAT1b_0522 or MetaCyc_GI4R_524_MONOMER | -
MNXR2319_i: Formate:tetrahydrofolate ligase (ADP-forming) | ATP + formate + (6S)-5,6,7,8-tetrahydrofolate <=> 10-formyltetrahydrofolate(2-) + ADP + phosphate | intracellular | 3.5.4.9, 6.3.4.3 | EAT1b_2322 or EAT1b_2232 or EAT1b_2233 or MetaCyc_GI4R_2401_MONOMER | -
MNXR6148_i: formate:NADP+ oxidoreductase | formate + NADP(+) <=> CO(2) + NADPH | intracellular | 1.2.1.2, 1.2.1.43 | MetaCyc_GI4R_1952_MONOMER | -
MNXR56605_i: pyruvate:ferredoxin 2-oxidoreductase (CoA-acetylating) | H(+) + CO(2) + reduced ferredoxin + acetyl-CoA(4-) <=> CoA + oxidized ferredoxin + pyruvate | intracellular | 1.2.7.-, 1.2.7.1 | EAT1b_0508 or EAT1b_2350 or EAT1b_2785 or EAT1b_2786 or EAT1b_2787 or EAT1b_2788 | -
MNXR3972_i: 2-oxoglutarate:ferredoxin oxidoreductase (decarboxylating) | 2 H(+) + CO(2) + 2 reduced ferredoxin + succinyl-CoA(5-) <=> CoA + 2 oxidized ferredoxin + 2-oxoglutarate | intracellular | 1.2.7.3 | EAT1b_0508 or EAT1b_2538 or EAT1b_2539 or EAT1b_2788 | -
MNXR4112_i: Pyruvate:carbon-dioxide ligase (ADP-forming) | pyruvate + ATP + bicarbonate <=> H(+) + oxaloacetate + ADP + phosphate | intracellular | 6.4.1.1 | EAT1b_2805 or MetaCyc_GI4R_2903_MONOMER | -
MNXR389_i: acetyl-CoA:oxaloacetate C-acetyltransferase [(pro-S)-carboxymethyl-forming, ADP-phosphorylating] | CoA + citrate + ATP <=> acetyl-CoA(4-) + oxaloacetate + ADP + phosphate | intracellular | 2.3.3.8, 4.1.3.6 | EAT1b_0667 | -
MNXR453_i: Acetate:CoA ligase (AMP-forming) | diphosphate(3-) + AMP + acetyl-CoA(4-) <=> CoA + acetate + ATP | intracellular | 6.2.1.1 | EAT1b_0695 or MetaCyc_GI4R_699_MONOMER | -
MNXR390_i: ATP:acetate phosphotransferase | acetyl phosphate(2-) + ADP <=> acetate + ATP | intracellular | 2.7.2.1, 2.7.2.15 | EAT1b_0684 or MetaCyc_GI4R_688_MONOMER | -
MNXR4502_i: acetyl-CoA:phosphate acetyltransferase | CoA + acetyl phosphate(2-) <=> acetyl-CoA(4-) + phosphate | intracellular | 2.3.1.8 | EAT1b_1444 or MetaCyc_GI4R_1450_MONOMER | -
MNXR358_i: Acetyl-CoA:carbon-dioxide ligase (ADP-forming) | H(+) + malonyl-CoA(5-) + ADP + phosphate <=> acetyl-CoA(4-) + ATP + bicarbonate | intracellular | 6.4.1.2 | EAT1b_0524 or EAT1b_0525 or EAT1b_0671 or EAT1b_0672 | -
MNXR4381_i: phosphate:oxaloacetate carboxy-lyase (adding phosphate;phosphoenolpyruvate-forming) | H(+) + oxaloacetate + phosphate <=> CO(2) + H2O + phosphoenolpyruvate | intracellular | 4.1.1.31 | EAT1b_0743 | -
MNXR4414_i: ATP:pyruvate,water phosphotransferase | H2O + pyruvate + ATP <=> 2 H(+) + AMP + phosphoenolpyruvate + phosphate | intracellular | 2.7.9.2 | EAT1b_0669 | -
MNXR443_i: citrate hydro-lyase (cis-aconitate-forming) | H2O + cis-aconitate(3-) <=> citrate | intracellular | 4.2.1.3, 4.2.1.4 | EAT1b_0393 or MetaCyc_GI4R_395_MONOMER | -
MNXR3601_i: Methylmalonyl-CoA epimerase | (R)-methylmalonyl-CoA(5-) <=> (S)-methylmalonyl-CoA(5-) | intracellular | 5.1.99.1 | EAT1b_2305 | -

Genes: EAT1b_0695, MetaCyc_GI4R_699_MONOMER, EAT1b_2902, EAT1b_2903, EAT1b_0138, MetaCyc_GI4R_138_MONOMER, EAT1b_0393, MetaCyc_GI4R_395_MONOMER, EAT1b_0665, MetaCyc_GI4R_669_MONOMER, EAT1b_2805, MetaCyc_GI4R_2903_MONOMER, EAT1b_0817, EAT1b_2305, EAT1b_1444, MetaCyc_GI4R_1450_MONOMER, EAT1b_0684, MetaCyc_GI4R_688_MONOMER, EAT1b_0666, EAT1b_0524, EAT1b_0525, EAT1b_0671, EAT1b_0672, EAT1b_2627, EAT1b_2628, EAT1b_2629, EAT1b_0522, MetaCyc_GI4R_524_MONOMER, EAT1b_2322, EAT1b_2232, EAT1b_2233, MetaCyc_GI4R_2401_MONOMER, EAT1b_0508, EAT1b_2350, EAT1b_2785, EAT1b_2786, EAT1b_2787, EAT1b_2788, EAT1b_0667, EAT1b_0743, EAT1b_0669, EAT1b_2538, EAT1b_2539, MetaCyc_GI4R_1952_MONOMER, MetaCyc_GI4R_2595_MONOMER